L-serine biosynthesis in Erysiphe necator

Class: Amino-acid biosynthesis. Proteins placed by automatic annotation (unreviewed entries).

Sub-pathway: L-serine from 3-phospho-D-glycerate
Step 1 of 3: phosphoglycerate dehydrogenase (EC 1.1.1.95). Genes: EV44_g4369 (A0A0B1P5J9)
  (2R)-3-phosphoglycerate + NAD(+) = 3-phosphooxypyruvate + NADH + H(+) [RHEA:12641]
Step 2 of 3: phosphoserine transaminase (EC 2.6.1.52). Genes: EV44_g6203 (A0A0B1P171)
  O-phospho-L-serine + 2-oxoglutarate = 3-phosphooxypyruvate + L-glutamate [RHEA:14329]
  4-(phosphooxy)-L-threonine + 2-oxoglutarate = (R)-3-hydroxy-2-oxo-4-phosphooxybutanoate + L-glutamate [RHEA:16573]

Not placed at a step:
Other members. Genes: EV44_g1124 (A0A0B1P1M1)
